# Sema3b
Organism: Rattus norvegicus

Receptors in cell-cell communication lists:
1. Nrp1 (Neuropilin-1): listed by ConnectomeDB2025; inferred from the human pair; PMID 10196546
2. Nrp2 (Neuropilin-2): listed by ConnectomeDB2025; inferred from the human pair; PMID 10196546
3. Plxna2: listed by ConnectomeDB2025; inferred from the human pair; PMID 25335892
4. Plxna4: listed by ConnectomeDB2025; inferred from the human pair; PMID 25335892